Organism: Absidia repens. Proteins placed by automatic annotation (unreviewed entries).

Sub-pathway: allantoate from (S)-allantoin
Step 1 of 1: allantoinase (EC 3.5.2.5). Genes: BCR42DRAFT_426371 (A0A1X2I138)
  (S)-allantoin + H2O = allantoate + H(+) [RHEA:17029]

Pathway: (S)-allantoin degradation (nitrogen metabolism) in Absidia repens.
